A KEGG organism pathway
Organism: Anarhichas minor (spotted wolffish) (Eukaryotes > Animals > Fishes > other Teleostei)
Genes are placed on KEGG's reference pathway by orthology. The organism may not use every step.
Only part of this genome's gene assignments is listed here.

[Reactions]
Tn antigen => Thomsen-Friedenreich antigen. UDP-D-galactose + Tn antigen <=> UDP + Thomsen-Friedenreich antigen (R05908, EC 2.4.1.122). Catalysed by glycoprotein-N-acetylgalactosamine 3-beta-galactosyltransferase: c1galt1la (142954643).
Thomsen-Friedenreich antigen => (Gal)1 (GalNAc)1 (GlcNAc)1 (Ser/Thr)1. UDP-N-acetyl-D-glucosamine + Thomsen-Friedenreich antigen <=> UDP + G00025 (R05912, EC 2.4.1.102). Catalysed by beta-1,6-N-acetylglucosaminyltransferase 4: 142957454.
(GalNAc)1 (GlcNAc)1 (Ser/Thr)1 => (Gal)1 (GalNAc)1 (GlcNAc)1 (Ser/Thr)1. UDP-D-galactose + G00031 <=> UDP + G00032 (R07628, EC 2.4.1.-). Catalysed by beta-1,4-galactosyltransferase 5: b4galt5 (142959709).

This pathway is Mucin type O-glycan biosynthesis - Anarhichas minor (spotted wolffish).
KEGG pathway amir00512
Class: Metabolism > Glycan biosynthesis and metabolism
